Pathway: Pyruvate metabolism - Euwallacea similis
KEGG pathway esim00620
Organism: Euwallacea similis (Eukaryotes > Animals > Insects > Coleoptera)
Projected from a reference pathway through KEGG orthologs, so not all of it need apply to this organism.
Class: Metabolism > Carbohydrate metabolism

Pyruvate oxidation, pyruvate => acetyl-CoA (module M00307, complete in this genome):
1. Pyruvate + Thiamin diphosphate => 2-(alpha-Hydroxyethyl)thiamine diphosphate. Pyruvate + Thiamin diphosphate <=> 2-(alpha-Hydroxyethyl)thiamine diphosphate + CO2 (R00014, EC 1.2.4.1). Catalysed by pyruvate dehydrogenase E1 component subunit alpha: 136412744, 136414339; pyruvate dehydrogenase E1 component subunit beta: Pdhb (136410265), 136412653.
2. 2-(alpha-Hydroxyethyl)thiamine diphosphate + Enzyme N6-(lipoyl)lysine <=> [Dihydrolipoyllysine-residue acetyltransferase] S-acetyldihydrolipoyllysine + Thiamin diphosphate (R03270, EC 1.2.4.1). Catalysed by pyruvate dehydrogenase E1 component subunit alpha: 136412744, 136414339; pyruvate dehydrogenase E1 component subunit beta: Pdhb, 136412653.
3. [Dihydrolipoyllysine-residue acetyltransferase] S-acetyldihydrolipoyllysine <=> Acetyl-CoA + Enzyme N6-(dihydrolipoyl)lysine. Acetyl-CoA + Enzyme N6-(dihydrolipoyl)lysine <=> CoA + [Dihydrolipoyllysine-residue acetyltransferase] S-acetyldihydrolipoyllysine (R02569, EC 2.3.1.12). Catalysed by pyruvate dehydrogenase E2 component (dihydrolipoyllysine-residue acetyltransferase): muc (136410261), 136412451.
- Alternative to steps 1-3: Pyruvate => Acetyl-CoA. Pyruvate + CoA + NAD+ <=> Acetyl-CoA + CO2 + NADH + H+ (R00209, EC 1.2.1.104). Catalysed by pyruvate dehydrogenase E1 component subunit alpha: 136412744, 136414339; pyruvate dehydrogenase E1 component subunit beta: Pdhb, 136412653; dihydrolipoyl dehydrogenase: 136412519, 136420079; pyruvate dehydrogenase E2 component (dihydrolipoyllysine-residue acetyltransferase): muc, 136412451.
4. Enzyme N6-(dihydrolipoyl)lysine <=> Enzyme N6-(lipoyl)lysine. Enzyme N6-(dihydrolipoyl)lysine + NAD+ <=> Enzyme N6-(lipoyl)lysine + NADH + H+ (R07618, EC 1.8.1.4). Catalysed by dihydrolipoyl dehydrogenase: 136412519, 136420079.

CAM (Crassulacean acid metabolism), light (module M00169, complete in this genome):
1. (S)-Malate <=> Pyruvate + CO2. (S)-Malate + NADP+ <=> Pyruvate + CO2 + NADPH + H+ (R00216, EC 1.1.1.40). Catalysed by malate dehydrogenase (oxaloacetate-decarboxylating)(NADP+): Men-b (136409500), 136412522, Men (136412560).
2. Pyruvate <=> Phosphoenolpyruvate. ATP + Pyruvate + Orthophosphate <=> AMP + Phosphoenolpyruvate + Diphosphate (R00206, EC 2.7.9.1). Catalysed by pyruvate, orthophosphate dikinase: 136412495.

Further reactions:
- Oxaloacetate <=> (S)-Malate. (S)-Malate + NAD+ <=> Oxaloacetate + NADH + H+ (R00342, EC 1.1.1.37). Catalysed by malate dehydrogenase: Mdh1 (136416287); malate dehydrogenase: Mdh2 (136418441).
- Phosphoenolpyruvate => Pyruvate. ATP + Pyruvate <=> ADP + Phosphoenolpyruvate (R00200, EC 2.7.1.40). Catalysed by pyruvate kinase: 136409260.
- Acetyl phosphate => Acetate. Acetyl phosphate + H2O <=> Acetate + Orthophosphate (R00317, EC 3.6.1.7). Catalysed by acylphosphatase: 136410056, Acyp2 (136411088).
- Acetate <=> Acetyl adenylate. ATP + Acetate <=> Diphosphate + Acetyl adenylate (R00316, EC 6.2.1.1). Catalysed by acetyl-CoA synthetase: AcCoAS (136411278).
- Acetyl adenylate <=> Acetyl-CoA. Acetyl adenylate + CoA <=> AMP + Acetyl-CoA (R00236, EC 6.2.1.1). Catalysed by acetyl-CoA synthetase: AcCoAS.
- Acetyl-CoA => Acetoacetyl-CoA. 2 Acetyl-CoA <=> CoA + Acetoacetyl-CoA (R00238, EC 2.3.1.9). Catalysed by acetyl-CoA C-acetyltransferase: Acat2 (136409374), Acat1 (136420173).
- Pyruvate => Oxaloacetate. ATP + Pyruvate + HCO3- <=> ADP + Orthophosphate + Oxaloacetate (R00344, EC 6.4.1.1). Catalysed by pyruvate carboxylase: PCB (136412887).
- Acetyl-CoA => Malonyl-CoA. ATP + Acetyl-CoA + HCO3- <=> ADP + Orthophosphate + Malonyl-CoA (R00742, EC 6.4.1.2). Catalysed by acetyl-CoA carboxylase / biotin carboxylase 1: ACC (136416540).
- Phosphoenolpyruvate => Pyruvate. Nucleoside triphosphate + Pyruvate <=> NDP + Phosphoenolpyruvate (R02320, EC 2.7.1.40). Catalysed by pyruvate kinase: 136409260.
- Oxaloacetate <=> Phosphoenolpyruvate. GTP + Oxaloacetate <=> GDP + Phosphoenolpyruvate + CO2 (R00431, EC 4.1.1.32). Catalysed by phosphoenolpyruvate carboxykinase (GTP): 136411206.
- Oxaloacetate <=> Phosphoenolpyruvate. ITP + Oxaloacetate <=> IDP + Phosphoenolpyruvate + CO2 (R00726, EC 4.1.1.32). Catalysed by phosphoenolpyruvate carboxykinase (GTP): 136411206.
- (S)-Malate <=> Fumarate. (S)-Malate <=> Fumarate + H2O (R01082, EC 4.2.1.2). Catalysed by fumarate hydratase, class II: 136410201, 136412521.
- (S)-Lactate <=> Pyruvate. (S)-Lactate + NAD+ <=> Pyruvate + NADH + H+ (R00703, EC 1.1.1.27). Catalysed by L-lactate dehydrogenase: Ldh (136411985).
- Ethanol <=> Acetaldehyde. Ethanol + NADP+ <=> Acetaldehyde + NADPH + H+ (R00746, EC 1.1.1.2). Catalysed by alcohol dehydrogenase (NADP+): 136410993, 136416260, 136416299.
- Acetaldehyde <=> Acetate. Acetaldehyde + NAD+ + H2O <=> Acetate + NADH + H+ (R00710, EC 1.2.1.3). Catalysed by aldehyde dehydrogenase (NAD+): 136408824, 136412889, Aldh (136412909), 136414101, 136418304; aldehyde dehydrogenase family 7 member A1: Aldh7A1 (136413974).
- Ethanol <=> Acetaldehyde. Ethanol + NAD+ <=> Acetaldehyde + NADH + H+ (R00754, EC 1.1.1.1). Catalysed by S-(hydroxymethyl)glutathione dehydrogenase / alcohol dehydrogenase: Fdh (136408881).
- (R)-S-Lactoylglutathione => (R)-Lactate. (R)-S-Lactoylglutathione + H2O <=> Glutathione + (R)-Lactate (R01736, EC 3.1.2.6). Catalysed by hydroxyacylglutathione hydrolase: tzn (136409242).
- (R)-Lactaldehyde <=> Methylglyoxal. (R)-Lactaldehyde + NAD+ <=> Methylglyoxal + NADH + H+ (R02527, EC 1.1.1.79). Catalysed by glyoxylate/hydroxypyruvate reductase: 136408687, 136409367, 136411910.
- (R)-S-Lactoylglutathione <=> Methylglyoxal. (R)-S-Lactoylglutathione <=> Glutathione + Methylglyoxal (R02530, EC 4.4.1.5). Catalysed by lactoylglutathione lyase: Glo1 (136418509).

Modules complete in this genome:
- Pyruvate oxidation, pyruvate => acetyl-CoA (M00307)
- CAM (Crassulacean acid metabolism), light (M00169)
